Hexose metabolism in Sphingomonas parapaucimobilis NBRC 15100

Class: Carbohydrate metabolism. Proteins placed by automatic annotation (unreviewed entries).

Member: aldose 1-epimerase (EC 5.1.3.3). Genes: galM (SP5_034_01680, A0A0A1W5H1)
  alpha-D-glucose = beta-D-glucose [RHEA:10264]
